Organism: Lupinus albus
Source: MapMan bin assignment (PLAZA 5.0)

Component alpha/PsbE (4):
Lalb_Chr01g0008411, Lalb_Chr19g0127541, Lalb_Chr19g0127581, Lalb_Chr23g0274481

MapMan bin: Photosynthesis > photophosphorylation > photosystem II > PS-II complex > reaction center complex > cytochrome b559 heterodimer
Identifier: 1.1.1.2.1.5
Parent bin: Photosynthesis > photophosphorylation > photosystem II > PS-II complex > reaction center complex
Child terms with annotated genes: Photosynthesis > photophosphorylation > photosystem II > PS-II complex > reaction center complex > cytochrome b559 heterodimer > component alpha/PsbE (4)
